Lipid metabolism > glycerolipid metabolism > glycerolipid degradation > triacylglycerol lipase activities > monoacylglycerol lipase
Cucumis sativus, MapMan bin assignment (MapMan store resource 536)

Identifier: 5.2.10.1.1
Parent bin: Lipid metabolism > glycerolipid metabolism > glycerolipid degradation > triacylglycerol lipase activities

Genes assigned to this bin (6):
- csav3_5g039220
- csav3_4g000810
- csav3_1g010300
- csav3_5g006640
- csav3_5g023050
- csav3_1g011950
